# Vesicle trafficking > ER export trafficking > vesicle tethering > TRAPP-I tethering complex > component TRAPPC3/BET3

Organism: Dioscorea dumetorum
Source: MapMan bin assignment (PLAZA 5.0)

Genes assigned to this bin (4):
DDU732G0023, DDU235G0015, DDU479G0067, DDU272G0023

Identifier: 22.1.3.1.3
Parent bin: Vesicle trafficking > ER export trafficking > vesicle tethering > TRAPP-I tethering complex
